Biosynthesis of various siderophores - Vibrio tarriae
KEGG pathway vti00975
Organism: Vibrio tarriae (Prokaryotes > Bacteria > other Gammaproteobacteria > Vibrio)
Projected from a reference pathway through KEGG orthologs, so not all of it need apply to this organism.
Only part of this genome's gene assignments is listed here.
Class: Metabolism > Biosynthesis of other secondary metabolites

[Aerobactin biosynthesis, lysine => aerobactin (module M00918, complete in this genome)]
(1) L-Lysine => N6-Hydroxy-L-lysine. L-Lysine + Oxygen + NADPH + H+ <=> N6-Hydroxy-L-lysine + NADP+ + H2O (R00448, EC 1.14.13.59). Catalysed by lysine N6-hydroxylase: CEQ48_09235.
(2) N6-Hydroxy-L-lysine => N6-Acetyl-N6-hydroxy-L-lysine. Acetyl-CoA + N6-Hydroxy-L-lysine <=> CoA + N6-Acetyl-N6-hydroxy-L-lysine (R03168, EC 2.3.1.102). Catalysed by acetyl CoA:N6-hydroxylysine acetyl transferase: CEQ48_09245.
(3) N6-Acetyl-N6-hydroxy-L-lysine + Citrate => N2-Citryl-N6-acetyl-N6-hydroxy-L-lysine. Citrate + N6-Acetyl-N6-hydroxy-L-lysine + ATP <=> N2-Citryl-N6-acetyl-N6-hydroxy-L-lysine + AMP + Diphosphate (R10090, EC 6.3.2.38). Catalysed by N2-citryl-N6-acetyl-N6-hydroxylysine synthase: CEQ48_09250.
(4) N2-Citryl-N6-acetyl-N6-hydroxy-L-lysine => Aerobactin. N2-Citryl-N6-acetyl-N6-hydroxy-L-lysine + N6-Acetyl-N6-hydroxy-L-lysine + ATP <=> Aerobactin + AMP + Diphosphate (R10091, EC 6.3.2.39). Catalysed by aerobactin synthase: CEQ48_09240.

[Further reactions]
* Links L-Aspartate 4-semialdehyde and L-2,4-Diaminobutanoate. L-Glutamate + L-Aspartate 4-semialdehyde <=> 2-Oxoglutarate + L-2,4-Diaminobutanoate (R06977, EC 2.6.1.76). Catalysed by diaminobutyrate-2-oxoglutarate transaminase: CEQ48_10945.

[Modules complete in this genome]
* Aerobactin biosynthesis, lysine => aerobactin (M00918)
